Pathway: Phenylalanine, tyrosine and tryptophan biosynthesis - Zobellia galactanivorans
KEGG pathway zga00400
Organism: Zobellia galactanivorans (Prokaryotes > Bacteria > Bacteroidota > Zobellia)
Derived from the reference map by orthology, which does not show that the pathway is active here.
Class: Metabolism > Amino acid metabolism

Tryptophan biosynthesis, chorismate => tryptophan (module M00023, complete in this genome):
Step 1: Chorismate => Anthranilate. Chorismate + Ammonia <=> Anthranilate + Pyruvate + H2O (R00985, EC 4.1.3.27). Catalysed by anthranilate synthase component I: trpE (ZOBELLIA_667); anthranilate synthase component II: trpG (ZOBELLIA_668). Alternatively: Chorismate + L-Glutamine <=> Anthranilate + Pyruvate + L-Glutamate (R00986, EC 4.1.3.27). Catalysed by anthranilate synthase component I: trpE; anthranilate synthase component II: trpG.
Step 2: Anthranilate <=> N-(5-Phospho-D-ribosyl)anthranilate. N-(5-Phospho-D-ribosyl)anthranilate + Diphosphate <=> Anthranilate + 5-Phospho-alpha-D-ribose 1-diphosphate (R01073, EC 2.4.2.18). Catalysed by anthranilate phosphoribosyltransferase: trpD (ZOBELLIA_669).
Step 3: N-(5-Phospho-D-ribosyl)anthranilate <=> 1-(2-Carboxyphenylamino)-1-deoxy-D-ribulose 5-phosphate (R03509, EC 5.3.1.24). Catalysed by phosphoribosylanthranilate isomerase: trpF (ZOBELLIA_671).
Step 4: 1-(2-Carboxyphenylamino)-1-deoxy-D-ribulose 5-phosphate <=> Indoleglycerol phosphate. 1-(2-Carboxyphenylamino)-1-deoxy-D-ribulose 5-phosphate <=> Indoleglycerol phosphate + CO2 + H2O (R03508, EC 4.1.1.48). Catalysed by indole-3-glycerol phosphate synthase: trpC (ZOBELLIA_670).
Step 5: Indoleglycerol phosphate <=> L-Tryptophan. L-Serine + Indoleglycerol phosphate <=> L-Tryptophan + D-Glyceraldehyde 3-phosphate + H2O (R02722, EC 4.2.1.20). Catalysed by tryptophan synthase alpha chain: trpA (ZOBELLIA_673); tryptophan synthase beta chain: trpB2 (ZOBELLIA_3955), trpB1 (ZOBELLIA_672).

Shikimate pathway, phosphoenolpyruvate + erythrose-4P => chorismate (module M00022, partly present):
Step 1: Phosphoenolpyruvate + D-Erythrose 4-phosphate => 2-Dehydro-3-deoxy-D-arabino-heptonate 7-phosphate. Reaction R01826. No gene is listed for this step.
Step 2: 2-Dehydro-3-deoxy-D-arabino-heptonate 7-phosphate => 3-Dehydroquinate. 2-Dehydro-3-deoxy-D-arabino-heptonate 7-phosphate <=> 3-Dehydroquinate + Orthophosphate (R03083, EC 4.2.3.4). Catalysed by 3-dehydroquinate synthase: aroB2 (ZOBELLIA_4536), aroB1 (ZOBELLIA_493).
Step 3: 3-Dehydroquinate <=> 3-Dehydroshikimate. 3-Dehydroquinate <=> 3-Dehydroshikimate + H2O (R03084, EC 4.2.1.10). Catalysed by 3-dehydroquinate dehydratase II: aroQ (ZOBELLIA_526).
Step 4: 3-Dehydroshikimate <=> Shikimate. Reaction R02413. No gene is listed for this step.
Step 5: Shikimate => Shikimate 3-phosphate. ATP + Shikimate <=> ADP + Shikimate 3-phosphate (R02412, EC 2.7.1.71). Catalysed by shikimate kinase: aroK (ZOBELLIA_3013).
Step 6: Shikimate 3-phosphate <=> 5-O-(1-Carboxyvinyl)-3-phosphoshikimate. Phosphoenolpyruvate + Shikimate 3-phosphate <=> Orthophosphate + 5-O-(1-Carboxyvinyl)-3-phosphoshikimate (R03460, EC 2.5.1.19). Catalysed by 3-phosphoshikimate 1-carboxyvinyltransferase: aroA (ZOBELLIA_819).
Step 7: 5-O-(1-Carboxyvinyl)-3-phosphoshikimate => Chorismate. 5-O-(1-Carboxyvinyl)-3-phosphoshikimate <=> Chorismate + Orthophosphate (R01714, EC 4.2.3.5). Catalysed by chorismate synthase: aroC (ZOBELLIA_4404).

Phenylalanine biosynthesis, chorismate => phenylpyruvate => phenylalanine (module M00024, partly present):
Step 1: Chorismate <=> Prephenate (R01715, EC 5.4.99.5). Catalysed by chorismate mutase: aroGH (ZOBELLIA_826).
Step 2: Prephenate => Phenylpyruvate. Prephenate <=> Phenylpyruvate + H2O + CO2 (R01373, EC 4.2.1.51). Catalysed by prephenate dehydratase: pheA (ZOBELLIA_829).
Step 3: Phenylpyruvate <=> L-Phenylalanine. L-Phenylalanine + 2-Oxoglutarate <=> Phenylpyruvate + L-Glutamate (R00694, EC 2.6.1.1, 2.6.1.9). Catalysed by aspartate aminotransferase: aatB (ZOBELLIA_705), aatA (ZOBELLIA_756); histidinol-phosphate aminotransferase: hisC2 (ZOBELLIA_2870), hisC (ZOBELLIA_4514).

Tyrosine biosynthesis, chorismate => HPP => tyrosine (module M00025, partly present):
Step 1: Chorismate <=> Prephenate. Reaction R01715 (aroGH), as in step 1 of module M00024.
Step 2: Prephenate <=> 3-(4-Hydroxyphenyl)pyruvate. Prephenate + NAD+ <=> 3-(4-Hydroxyphenyl)pyruvate + CO2 + NADH + H+ (R01728, EC 1.3.1.12). Catalysed by prephenate dehydrogenase: tyrA (ZOBELLIA_827).
Step 3: 3-(4-Hydroxyphenyl)pyruvate <=> L-Tyrosine. L-Tyrosine + 2-Oxoglutarate <=> 3-(4-Hydroxyphenyl)pyruvate + L-Glutamate (R00734, EC 2.6.1.1, 2.6.1.9). Catalysed by aspartate aminotransferase: aatB, aatA; histidinol-phosphate aminotransferase: hisC2, hisC.

Further reactions:
L-Arogenate => L-Phenylalanine. L-Arogenate <=> L-Phenylalanine + H2O + CO2 (R00691, EC 4.2.1.51). Catalysed by prephenate dehydratase: pheA.
Indoleglycerol phosphate <=> Indole. Indoleglycerol phosphate <=> Indole + D-Glyceraldehyde 3-phosphate (R02340, EC 4.2.1.20). Catalysed by tryptophan synthase alpha chain: trpA; tryptophan synthase beta chain: trpB2, trpB1.
Indole => L-Tryptophan. L-Serine + Indole <=> L-Tryptophan + H2O (R00674, EC 4.2.1.20). Catalysed by tryptophan synthase alpha chain: trpA; tryptophan synthase beta chain: trpB2, trpB1.
L-Phenylalanine => L-Tyrosine. Tetrahydrobiopterin + L-Phenylalanine + Oxygen <=> Dihydrobiopterin + L-Tyrosine + H2O (R01795, EC 1.14.16.1). Catalysed by phenylalanine-4-hydroxylase: phhA (ZOBELLIA_969).

Modules complete in this genome:
Tryptophan biosynthesis, chorismate => tryptophan (M00023)
